Pathway: Homologous recombination - Bordetella bronchialis
KEGG pathway bbro03440
Organism: Bordetella bronchialis (Prokaryotes > Bacteria > Betaproteobacteria > Bordetella)
Genes are placed on KEGG's reference pathway by orthology. The organism may not use every step.
Class: Genetic Information Processing > Replication and repair

Genes
* BAU06_19160: polyribonucleotide nucleotidyltransferase [K00962; EC 2.7.7.8]
* BAU06_05470: crossover junction endodeoxyribonuclease RuvC [K01159; EC 3.1.21.10]
* BAU06_17220: replicative DNA helicase [K02314; EC 5.6.2.3]
* BAU06_08855: DNA primase [K02316; EC 2.7.7.101]
* BAU06_17310: DNA polymerase I [K02335; EC 2.7.7.7]
* BAU06_16940: DNA polymerase III subunit alpha [K02337; EC 2.7.7.7]
* BAU06_00010: DNA polymerase III subunit beta [K02338; EC 2.7.7.7]
* BAU06_07965: DNA polymerase III subunit chi [K02339; EC 2.7.7.7]
* BAU06_08240: DNA polymerase III subunit delta [K02340; EC 2.7.7.7]
* BAU06_14640: DNA polymerase III subunit delta' [K02341; EC 2.7.7.7]
* BAU06_22110: DNA polymerase III subunit epsilon [K02342; EC 2.7.7.7]
* BAU06_06150: DNA polymerase III, subunit gamma and tau [K02343; EC 2.7.7.7]
* BAU06_00440: DNA topoisomerase III [K03169; EC 5.6.2.1]
* BAU06_05450: Holliday junction DNA helicase RuvB [K03551; EC 5.6.2.4]
* BAU06_01465: exodeoxyribonuclease V subunit alpha [K03581; EC 3.1.11.5]
* BAU06_01460: exodeoxyribonuclease V subunit beta [K03582; EC 3.1.11.5]
* BAU06_01455: exodeoxyribonuclease V subunit gamma [K03583; EC 3.1.11.5]
* BAU06_03735: recombinase RecQ [K03654; EC 5.6.2.4]
* BAU06_05445: ATP-dependent DNA helicase RecQ [K03654; EC 5.6.2.4]
* BAU06_14390: ATP-dependent DNA helicase RecG [K03655; EC 5.6.2.4]
* BAU06_07600: ATP-dependent DNA helicase [K03657; EC 5.6.2.4]
* BAU06_16190: DNA helicase II [K03657; EC 5.6.2.4]
* BAU06_23605: primosomal protein N' [K04066; EC 5.6.2.4]
